Fatty acid beta-oxidation in Rubrobacter marinus

Class: Lipid metabolism. Proteins placed by automatic annotation (unreviewed entries).

Member: 3-hydroxyacyl-CoA dehydrogenase (EC 1.1.1.35). Genes: GBA65_06270 (A0A6G8PVE5)
  a (3S)-3-hydroxyacyl-CoA + NAD(+) = a 3-oxoacyl-CoA + NADH + H(+) [RHEA:22432]
